EPH-Ephrin signaling

Organism: Gallus gallus
Source: Reactome R-GGA-2682334; GO: ephrin receptor signaling pathway (GO:0048013)

Inferred computationally, by protein orthology, from the curated human pathway; names of forms and residue numbers follow that pathway's proteins.

Parent pathway: Axon guidance
Contains the pathways:
- EPHA-mediated growth cone collapse
- Ephrin signaling
- EPH-ephrin mediated repulsion of cells
- EPHB-mediated forward signaling

Evidence (PubMed): 17299456, 17143272, 14699416, 22120527, 11136979, 12496762, 15223333, 18281458

Steps in order:

(1) EPHAs bind EFNAs
Reaction: EPHAs + EFNAs => EPHAs:EFNAs
Location: plasma membrane
Where:
  EPHAs = any of EPHA10, EPHA3, EPHA4, EPHA5, EPHA6, EPHA7, EPHA8, EPHA1
  EFNAs = any of EFNA2, EFNA5
  EPHAs:EFNAs = complex of EPHAs, EFNAs
Evidence (PubMed): 17928214, 19525919, 12495863, 11780069
Followed by: step 3

(2) EPHBs bind EFNBs
Reaction: EPHBs + EFNBs => EPHBs:EFNBs
Location: plasma membrane
Where:
  EPHBs = any of EPHB1, EPHB2, EPHB3, EPHB6
  EFNBs = any of EFNB1(28-346), EFNB2
  EPHBs:EFNBs = complex of EPHBs, EFNBs
Evidence (PubMed): 17928214, 12495863, 11780069
Followed by: step 3

(3) EPH:EFN dimers tetramerise
Reaction: 2 EPHAs:EFNAs,EPHBs:EFNBs => EPH-EFN dimers
Location: plasma membrane
Where:
  EPHAs:EFNAs,EPHBs:EFNBs = any of EPHAs:EFNAs, EPHBs:EFNBs
  EPH-EFN dimers = any of EPHA:EFNA dimers, EPHB:EFNB dimers
  EPHA:EFNA dimers = complex of 2 EPHAs:EFNAs
  EPHB:EFNB dimers = complex of 2 EPHBs:EFNBs
Evidence (PubMed): 12495863, 11780069
Followed by: step 4

(4) EPH:EFN tetramers oligomerise
Reaction: EPH-EFN dimers + 3 EPHAs:EFNAs,EPHBs:EFNBs => EPH-ephrin oligomers
Location: plasma membrane
Where:
  EPH-ephrin oligomers = any of EPHA:EFNA oligomers, EPHB:EFNB oligomers
Evidence (PubMed): 9499402, 7973638, 17322526
Followed by: step 5

(5) EPH receptors autophosphorylate
Reaction: 2 ATP [cytosol] + EPH-ephrin oligomers [plasma membrane] => 2 ADP [cytosol] + p-EPH:ephrin oligomers [plasma membrane]
Catalysed by: EPH-ephrin oligomers [plasma membrane], protein tyrosine kinase activity (EC 2.7.10.2)
Where:
  p-EPH:ephrin oligomers = any of p-EPHA:EFNA oligomers, p-EPHB:EFNB oligomers
Evidence (PubMed): 9233798, 8622893, 10848605
Leads on, in another pathway, to: EPHB2 binds KALRN (in EPHB-mediated forward signaling); p-EPHB phosphorylates SDC2 (in EPHB-mediated forward signaling)

Participating genes (sub-pathways included) (70): ACTG1, ACTG1L, ACTR2, ACTR3, AP2A2, AP2B1, AP2M1, AP2S1, ARHGEF28, ARHGEF7, ARPC1A, ARPC1B, ARPC2, ARPC3, ARPC4, CDC42, CLTA, CLTB, CLTC, CLTCL1, DNM1, EFNA2, EFNA5, EFNB1, EFNB2, EPHA1, EPHA10, EPHA3, EPHA4, EPHA5, EPHA6, EPHA7, EPHA8, EPHB1, EPHB2, EPHB3, EPHB6, FYN, GIT1, GRIN1, GRIN2B, HRAS, ITSN1, KALRN, LOC121107589, LYN, MMP2, MMP9, MYL12A, NCK1, NCSTN, NGEF, PAK1, PAK2, PAK3, PSEN1, PSEN2, RAC1, RASA1, RHOA, ROCK1, ROCK2, SDC2, SDCBP, SRC, TIAM1, VAV2, VAV3, WASL, YES1